Organism: Elsinoe ampelina. Proteins placed by automatic annotation (unreviewed entries).

Sub-pathway: AMP from IMP
Step 1 of 2: adenylosuccinate synthase (EC 6.3.4.4). Genes: BDZ85DRAFT_211398 (A0A6A6GLU9)
  IMP + L-aspartate + GTP = N(6)-(1,2-dicarboxyethyl)-AMP + GDP + phosphate + 2 H(+) [RHEA:15753]
Step 2 of 2: adenylosuccinate lyase (EC 4.3.2.2). Genes: BDZ85DRAFT_207040 (A0A6A6FZN7)
  N(6)-(1,2-dicarboxyethyl)-AMP = fumarate + AMP [RHEA:16853]
  (2S)-2-[5-amino-1-(5-phospho-beta-D-ribosyl)imidazole-4-carboxamido]succinate = 5-amino-1-(5-phospho-beta-D-ribosyl)imidazole-4-carboxamide + fumarate [RHEA:23920]

Pathway: AMP biosynthesis via de novo pathway (purine metabolism) in Elsinoe ampelina.
